Organism: Paraburkholderia polaris. Proteins placed by automatic annotation (unreviewed entries).

Sub-pathway: L-seryl-tRNA(Sec) from L-serine and tRNA(Sec)
Step 1 of 1: serine--tRNA ligase (EC 6.1.1.11). Genes: serS (HHL24_25550, A0A848INE7)
  tRNA(Sec) + L-serine + ATP = L-seryl-tRNA(Sec) + AMP + diphosphate + H(+) [RHEA:42580]
  tRNA(Ser) + L-serine + ATP = L-seryl-tRNA(Ser) + AMP + diphosphate + H(+) [RHEA:12292]

Sub-pathway: selenocysteinyl-tRNA(Sec) from L-seryl-tRNA(Sec) (bacterial route)
Step 1 of 1: L-seryl-tRNA(Sec) selenium transferase (EC 2.9.1.1). Genes: selA (HHL24_39685, A0A848INV7)
  L-seryl-tRNA(Sec) + selenophosphate + H(+) = L-selenocysteinyl-tRNA(Sec) + phosphate [RHEA:22728]

Pathway: selenocysteinyl-tRNA(Sec) biosynthesis (aminoacyl-trna biosynthesis) in Paraburkholderia polaris.
